Photosynthesis > photorespiration > glycine decarboxylase complex > glycine dehydrogenase component P-protein
Ananas comosus, MapMan bin assignment (PLAZA 5.0)

Identifier: 1.3.4.1
Parent bin: Photosynthesis > photorespiration > glycine decarboxylase complex

Genes assigned to this bin (1):
- LOC109721947 (glycine dehydrogenase (decarboxylating), mitochondrial-like)
